Protein glycosylation in Helobdella robusta

Class: Protein modification. Proteins placed by automatic annotation (unreviewed entries).

Member: alpha-1,3-mannosyl-glycoprotein 2-beta-N-acetylglucosaminyltransferase (EC 2.4.1.101). Genes: 20212317 (T1FU21), 20214690 (T1G0U2), 20216459 (T1G5W2)
  N(4)-(alpha-D-Man-(1->3)-[alpha-D-Man-(1->3)-[alpha-D-Man-(1->6)]-alpha-D-Man-(1->6)]-beta-D-Man-(1->4)-beta-D-GlcNAc-(1->4)-beta-D-GlcNAc)-L-asparaginyl-[protein] (N-glucan mannose isomer 5A1,2) + UDP-N-acetyl-alpha-D-glucosamine = N(4)-{beta-D-GlcNAc-(1->2)-alpha-D-Man-(1->3)-[alpha-D-Man-(1->3)-[alpha-D-Man-(1->6)]-alpha-D-Man-(1->6)]-beta-D-Man-(1->4)-beta-D-GlcNAc-(1->4)-beta-D-GlcNAc}-L-asparaginyl-[protein] + UDP + H(+) [RHEA:11456]
Member: alpha-1,6-mannosyl-glycoprotein 2-beta-N-acetylglucosaminyltransferase (EC 2.4.1.143). Genes: 20217043 (T1G7J6)
  an N(4)-{beta-D-GlcNAc-(1->2)-alpha-D-Man-(1->3)-[alpha-D-Man-(1->6)]-beta-D-Man-(1->4)-beta-D-GlcNAc-(1->4)-beta-D-GlcNAc}-L-asparaginyl-[protein] + UDP-N-acetyl-alpha-D-glucosamine = N(4)-{beta-D-GlcNAc-(1->2)-alpha-D-Man-(1->3)-[beta-D-GlcNAc-(1->2)-alpha-D-Man-(1->6)]-beta-D-Man-(1->4)-beta-D-GlcNAc-(1->4)-beta-D-GlcNAc}-L-asparaginyl-[protein] + UDP + H(+) [RHEA:12941]
Member: UDP-N-acetylglucosamine--dolichyl-phosphate N-acetylglucosaminephosphotransferase (EC 2.7.8.15). Genes: 20217540 (T1G8Z3)
  a di-trans,poly-cis-dolichyl phosphate + UDP-N-acetyl-alpha-D-glucosamine = an N-acetyl-alpha-D-glucosaminyl-diphospho-di-trans,poly-cis-dolichol + UMP [RHEA:13289]
Member: dolichyldiphosphatase (EC 3.6.1.43). Genes: 20214956 (T1G1K8)
  a di-trans,poly-cis-dolichyl diphosphate + H2O = a di-trans,poly-cis-dolichyl phosphate + phosphate + H(+) [RHEA:14385]
Member: alpha-1,6-mannosyl-glycoprotein 6-beta-N-acetylglucosaminyltransferase (EC 2.4.1.155). Genes: 20195597 (T1EG95), 20207882 (T1FGD3)
  N(4)-{beta-D-GlcNAc-(1->2)-[beta-D-GlcNAc-(1->4)]-alpha-D-Man-(1->3)-[beta-D-GlcNAc-(1->2)-alpha-D-Man-(1->6)]-beta-D-Man-(1->4)-beta-D-GlcNAc-(1->4)-beta-D-GlcNAc}-L-asparaginyl-[protein] + UDP-N-acetyl-alpha-D-glucosamine = N(4)-{beta-D-GlcNAc-(1->2)-[beta-D-GlcNAc-(1->4)]-alpha-D-Man-(1->3)-[beta-D-GlcNAc-(1->2)-[beta-D-GlcNAc-(1->6)]-alpha-D-Man-(1->6)]-beta-D-Man-(1->4)-beta-D-GlcNAc-(1->4)-beta-D-GlcNAc}-L-asparaginyl-[protein] + UDP + H(+) [RHEA:16921]
Member: dolichyl-phosphate beta-D-mannosyltransferase (EC 2.4.1.83). Genes: 20216975 (T1G7C8)
  a di-trans,poly-cis-dolichyl phosphate + GDP-alpha-D-mannose = a di-trans,poly-cis-dolichyl beta-D-mannosyl phosphate + GDP [RHEA:21184]
Member: dolichyl-diphosphooligosaccharide--protein glycotransferase (EC 2.4.99.18). Genes: 20195311 (T1EFF9), 20217787 (T1G9P1)
  a di-trans,poly-cis-dolichyl diphosphooligosaccharide + L-asparaginyl-[protein] = N(4)-(oligosaccharide-(1->4)-N-acetyl-beta-D-glucosaminyl-(1->4)-N-acetyl-beta-D-glucosaminyl)-L-asparaginyl-[protein] + a di-trans,poly-cis-dolichyl diphosphate + H(+) [RHEA:22980]
Member: galactosylgalactosylxylosylprotein 3-beta-glucuronosyltransferase (EC 2.4.1.135). Genes: 20213907 (T1FYK9)
  3-O-(beta-D-galactosyl-(1->3)-beta-D-galactosyl-(1->4)-beta-D-xylosyl)-L-seryl-[protein] + UDP-alpha-D-glucuronate = 3-O-(beta-D-GlcA-(1->3)-beta-D-Gal-(1->3)-beta-D-Gal-(1->4)-beta-D-Xyl)-L-seryl-[protein] + UDP + H(+) [RHEA:24168]
Member: GDP-Man:Man2GlcNAc2-PP-dolichol alpha-1,6-mannosyltransferase (EC 2.4.1.257); GDP-Man:Man1GlcNAc2-PP-dolichol alpha-1,3-mannosyltransferase (EC 2.4.1.132). Genes: 20195198 (T1EF46)
  an alpha-D-Man-(1->3)-beta-D-Man-(1->4)-beta-D-GlcNAc-(1->4)-alpha-D-GlcNAc-diphospho-di-trans,poly-cis-dolichol + GDP-alpha-D-mannose = an alpha-D-Man-(1->3)-[alpha-D-Man-(1->6)]-beta-D-Man-(1->4)-beta-D-GlcNAc-(1->4)-alpha-D-GlcNAc-diphospho-di-trans,poly-cis-dolichol + GDP + H(+) [RHEA:29519]
  a beta-D-Man-(1->4)-beta-D-GlcNAc-(1->4)-alpha-D-GlcNAc-diphospho-di-trans,poly-cis-dolichol + GDP-alpha-D-mannose = an alpha-D-Man-(1->3)-beta-D-Man-(1->4)-beta-D-GlcNAc-(1->4)-alpha-D-GlcNAc-diphospho-di-trans,poly-cis-dolichol + GDP + H(+) [RHEA:29515]
Member: GDP-Man:Man3GlcNAc2-PP-dolichol alpha-1,2-mannosyltransferase (EC 2.4.1.131). Genes: 20195223 (T1EF71)
  an alpha-D-Man-(1->3)-[alpha-D-Man-(1->6)]-beta-D-Man-(1->4)-beta-D-GlcNAc-(1->4)-alpha-D-GlcNAc-diphospho-di-trans,poly-cis-dolichol + 2 GDP-alpha-D-mannose = an alpha-D-Man-(1->2)-alpha-D-Man-(1->2)-alpha-D-Man-(1->3)-[alpha-D-Man-(1->6)]-beta-D-Man-(1->4)-beta-D-GlcNAc-(1->4)-alpha-D-GlcNAc-diphospho-di-trans,poly-cis-dolichol + 2 GDP + 2 H(+) [RHEA:29523]
Member: dolichyl-P-Man:Man7GlcNAc2-PP-dolichol alpha-1,6-mannosyltransferase (EC 2.4.1.260). Genes: 20214416 (T1G018)
  an alpha-D-Man-(1->2)-alpha-D-Man-(1->2)-alpha-D-Man-(1->3)-[alpha-D-Man-(1->2)-alpha-D-Man-(1->3)-alpha-D-Man-(1->6)]-beta-D-Man-(1->4)-beta-D-GlcNAc-(1->4)-alpha-D-GlcNAc-diphospho-di-trans,poly-cis-dolichol + a di-trans,poly-cis-dolichyl beta-D-mannosyl phosphate = an alpha-D-Man-(1->2)-alpha-D-Man-(1->2)-alpha-D-Man-(1->3)-[alpha-D-Man-(1->2)-alpha-D-Man-(1->3)-[alpha-D-Man-(1->6)]-alpha-D-Man-(1->6)]-beta-D-Man-(1->4)-beta-D-GlcNAc-(1->4)-alpha-D-GlcNAc-diphospho-di-trans,poly-cis-dolichol + a di-trans,poly-cis-dolichyl phosphate + H(+) [RHEA:29535]
Member. Genes: 20204332 (T1F683)
  3-O-[beta-D-Xyl-(1->4)-Rib-ol-P-Rib-ol-P-3-beta-D-GalNAc-(1->3)-beta-D-GlcNAc-(1->4)-(O-6-P-alpha-D-Man)]-Thr-[protein] + UDP-alpha-D-glucuronate = 3-O-[beta-D-GlcA-(1->3)-beta-D-Xyl-(1->4)-Rib-ol-P-Rib-ol-P-3-beta-D-GalNAc-(1->3)-beta-D-GlcNAc-(1->4)-(O-6-P-alpha-D-Man)]-Thr-[protein] + UDP + H(+) [RHEA:46860]
Member: polypeptide N-acetylgalactosaminyltransferase (EC 2.4.1.41). Genes: 20211077 (T1FQI0)
  L-threonyl-[protein] + UDP-N-acetyl-alpha-D-galactosamine = a 3-O-[N-acetyl-alpha-D-galactosaminyl]-L-threonyl-[protein] + UDP + H(+) [RHEA:52424]
  L-seryl-[protein] + UDP-N-acetyl-alpha-D-galactosamine = a 3-O-[N-acetyl-alpha-D-galactosaminyl]-L-seryl-[protein] + UDP + H(+) [RHEA:23956]
Member: ditrans,polycis-polyprenyl diphosphate synthase [(2E,6E)-farnesyl diphosphate specific] (EC 2.5.1.87). Genes: 20212459 (T1FUG3)
  n isopentenyl diphosphate + (2E,6E)-farnesyl diphosphate = a di-trans,poly-cis-polyprenyl diphosphate + n diphosphate [RHEA:53008]
Member. Genes: 20195604 (T1EGA2)
  N(4)-(alpha-D-Man-(1->2)-alpha-D-Man-(1->2)-alpha-D-Man-(1->3)-[alpha-D-Man-(1->2)-alpha-D-Man-(1->3)-[alpha-D-Man-(1->2)-alpha-D-Man-(1->6)]-alpha-D-Man-(1->6)]-beta-D-Man-(1->4)-beta-D-GlcNAc-(1->4)-beta-D-GlcNAc)-L-asparaginyl-[protein] (N-glucan mannose isomer 9A1,2,3B1,2,3) + UDP-alpha-D-glucose = N(4)-(alpha-D-Glc-(1->3)-alpha-D-Man-(1->2)-alpha-D-Man-(1->2)-alpha-D-Man-(1->3)-[alpha-D-Man-(1->2)-alpha-D-Man-(1->3)-[alpha-D-Man-(1->2)-alpha-D-Man-(1->6)]-alpha-D-Man-(1->6)]-beta-D-Man-(1->4)-beta-D-GlcNAc-(1->4)-beta-D-GlcNAc)-L-asparaginyl-[protein] + UDP + H(+) [RHEA:61304]
Member: peptide-O-fucosyltransferase (EC 2.4.1.221). Genes: 20203178 (T1F2X9)
  L-threonyl-[protein] + GDP-beta-L-fucose = 3-O-(alpha-L-fucosyl)-L-threonyl-[protein] + GDP + H(+) [RHEA:70491]
  L-seryl-[protein] + GDP-beta-L-fucose = 3-O-(alpha-L-fucosyl)-L-seryl-[protein] + GDP + H(+) [RHEA:63644]
Member: polyprenal reductase (EC 1.3.1.94). Genes: 20211065 (T1FQG8), 20213941 (T1FYP3)
  a di-trans,poly-cis-dolichal + NADP(+) = a di-trans,poly-cis-polyprenal + NADPH + H(+) [RHEA:80727]
Other members. Genes: 20194642 (T1EDJ0), 20194651 (T1EDJ9), 20194949 (T1EEE7), 20195030 (T1EEM8), 20195151 (T1EEZ9), 20195322 (T1EFH0), 20195416 (T1EFR4), 20195437 (T1EFT5), 20195676 (T1EGH4), 20195686 (T1EGI4), 20195801 (T1EGV1), 20195822 (T1EGX2), 20196218 (T1EI18), 20196457 (T1EIQ7), 20197442 (T1ELJ2), 20198049 (T1EN99), 20198884 (T1EQN4), 20200531 (T1EVD1), 20200533 (T1EVD3), 20200538 (T1EVD8), 20201415 (T1EXW5), 20203030 (T1F2I0), 20204034 (T1F5D5), 20204611 (T1F712), 20204763 (T1F7G4), 20205077 (T1F8C8), 20207496 (T1FF97), 20210475 (T1FNS8), 20210528 (T1FNY1), 20210877 (T1FPY0), 20211452 (T1FRK5), 20211862 (T1FSR5), 20212736 (T1FV90), 20213737 (T1FY39), 20213741 (T1FY43), 20213965 (T1FYR7), 20214205 (T1FZF7), 20214395 (T1FZZ7), 20214687 (T1G0T9), 20214758 (T1G110), 20214817 (T1G169), 20214905 (T1G1F7), 20215230 (T1G2D2), 20215347 (T1G2P9), 20215516 (T1G368), 20216003 (T1G4K5), 20216384 (T1G5N7), 20216402 (T1G5Q5), 20216598 (T1G6A1), 20216952 (T1G7A5), 20217113 (T1G7R6)
